Glyoxylate and dicarboxylate metabolism - Halobellus limi
KEGG pathway hlm00630
Organism: Halobellus limi (Prokaryotes > Archaea > Methanobacteriota > Halobellus)
Projected from a reference pathway through KEGG orthologs, so not all of it need apply to this organism.
Class: Metabolism > Carbohydrate metabolism

[Glyoxylate cycle (module M00012, partly present)]
(1) Acetyl-CoA + Oxaloacetate <=> Citrate. Citrate + CoA <=> Acetyl-CoA + H2O + Oxaloacetate (R00351, EC 2.3.3.1, 2.3.3.5). Catalysed by citrate synthase: DV707_16425; 2-methylcitrate synthase: DV707_12905.
(2) Citrate <=> cis-Aconitate. Citrate <=> cis-Aconitate + H2O (R01325, EC 4.2.1.3). Catalysed by aconitate hydratase A / 2-methylisocitrate dehydratase: DV707_02505, acnA (DV707_17940).
(3) cis-Aconitate <=> Isocitrate. Isocitrate <=> cis-Aconitate + H2O (R01900, EC 4.2.1.3). Catalysed by aconitate hydratase A / 2-methylisocitrate dehydratase: DV707_02505, acnA.
(4) Isocitrate => Glyoxylate. Reaction R00479. No gene is listed for this step.
(5) Acetyl-CoA + Glyoxylate => (S)-Malate. L-Malyl-CoA <=> Acetyl-CoA + Glyoxylate (R00473, EC 4.1.3.24). Catalysed by bifunctional (S)-malyl-CoA lyase/thioesterase: DV707_13970. Then: L-Malyl-CoA + H2O <=> (S)-Malate + CoA (R10612, EC 3.1.2.30). Catalysed by bifunctional (S)-malyl-CoA lyase/thioesterase: DV707_13970.
(6) (S)-Malate <=> Oxaloacetate. (S)-Malate + NAD+ <=> Oxaloacetate + NADH + H+ (R00342, EC 1.1.1.37). Catalysed by malate dehydrogenase: DV707_01215, DV707_07810, DV707_14000.

[Propanoyl-CoA metabolism, propanoyl-CoA => succinyl-CoA (module M00741, partly present)]
(1) Propanoyl-CoA => (S)-Methylmalonyl-CoA. ATP + Propanoyl-CoA + HCO3- <=> ADP + Orthophosphate + (S)-Methylmalonyl-CoA (R01859, EC 6.4.1.3). Catalysed by acetyl-CoA/propionyl-CoA/long-chain acyl-CoA carboxylase, biotin carboxylase, biotin carboxyl carrier protein: DV707_05170; acetyl-CoA/propionyl-CoA carboxylase carboxyl transferase subunit: DV707_04160; acetyl-CoA/propionyl-CoA carboxylase, PccX subunit: DV707_04155.
(2) (S)-Methylmalonyl-CoA => (R)-Methylmalonyl-CoA. (R)-Methylmalonyl-CoA <=> (S)-Methylmalonyl-CoA (R02765, EC 5.1.99.1). Catalysed by methylmalonyl-CoA/ethylmalonyl-CoA epimerase: mce (DV707_10120).
(3) (R)-Methylmalonyl-CoA <=> Succinyl-CoA (R00833, EC 5.4.99.2). Catalysed by methylmalonyl-CoA mutase, C-terminal domain: DV707_11620.

[Further reactions]
* Acetyl-CoA => Acetoacetyl-CoA. 2 Acetyl-CoA <=> CoA + Acetoacetyl-CoA (R00238, EC 2.3.1.9). Catalysed by acetyl-CoA C-acetyltransferase: DV707_09305, DV707_11105.
* (R)-3-Hydroxybutanoyl-CoA => Crotonoyl-CoA. (R)-3-Hydroxybutanoyl-CoA <=> Crotonoyl-CoA + H2O (R03027, EC 4.2.1.55). Catalysed by 3-hydroxybutyryl-CoA dehydratase: DV707_16735, DV707_16740.
* (2S)-Ethylmalonyl-CoA <=> (2R)-Ethylmalonyl-CoA (R09979, EC 5.1.99.1). Catalysed by methylmalonyl-CoA/ethylmalonyl-CoA epimerase: mce.
* D-Ribulose 1,5-bisphosphate => 2-Phosphoglycolate + 3-Phospho-D-glycerate. D-Ribulose 1,5-bisphosphate + Oxygen <=> 3-Phospho-D-glycerate + 2-Phosphoglycolate (R03140, EC 4.1.1.39). Catalysed by ribulose-bisphosphate carboxylase large chain: rbcL (DV707_08735).
* 2-Phosphoglycolate => Glycolate. 2-Phosphoglycolate + H2O <=> Glycolate + Orthophosphate (R01334, EC 3.1.3.18). Catalysed by phosphoglycolate phosphatase: DV707_03425, DV707_05110; phosphoglycolate phosphatase: DV707_00045, DV707_06805.
* Glyoxylate + L-Glutamate => 2-Oxoglutarate + Glycine. Glycine + 2-Oxoglutarate <=> Glyoxylate + L-Glutamate (R00372, EC 2.6.1.44). Catalysed by alanine-glyoxylate transaminase / serine-glyoxylate transaminase / serine-pyruvate transaminase: DV707_13990.
* Glyoxylate => Glycine. L-Alanine + Glyoxylate <=> Pyruvate + Glycine (R00369, EC 2.6.1.44). Catalysed by alanine-glyoxylate transaminase / serine-glyoxylate transaminase / serine-pyruvate transaminase: DV707_13990.
* Glycine => L-Serine. 5,10-Methylenetetrahydrofolate + Glycine + H2O <=> Tetrahydrofolate + L-Serine (R00945, EC 2.1.2.1). Catalysed by glycine hydroxymethyltransferase: DV707_05125, DV707_15260.
* L-Serine + Glyoxylate <=> Hydroxypyruvate + Glycine (R00588, EC 2.6.1.45). Catalysed by alanine-glyoxylate transaminase / serine-glyoxylate transaminase / serine-pyruvate transaminase: DV707_13990.
* Hydroxypyruvate => D-Glycerate. D-Glycerate + NAD+ <=> Hydroxypyruvate + NADH + H+ (R01388, EC 1.1.1.26). Catalysed by glyoxylate reductase: DV707_10470, DV707_16695.
* Glycine => Ammonia. Glycine + Tetrahydrofolate + NAD+ <=> 5,10-Methylenetetrahydrofolate + Ammonia + CO2 + NADH + H+ (R01221, EC 1.4.1.27). Catalysed by glycine cleavage system P protein (glycine dehydrogenase) subunit 1: DV707_03990, DV707_14775; glycine cleavage system P protein (glycine dehydrogenase) subunit 2: DV707_03995, DV707_14770; dihydrolipoyl dehydrogenase: lpdA (DV707_07840), lpdA (DV707_14765); glycine cleavage system T protein (aminomethyltransferase): DV707_02005, gcvT (DV707_03980), DV707_04180, gcvT (DV707_14785); glycine cleavage system H protein: gcvH (DV707_03985), gcvH (DV707_14780).
* Formate <=> CO2. Formate + NAD+ <=> H+ + CO2 + NADH (R00519, EC 1.17.1.9). Catalysed by formate dehydrogenase subunit gamma: DV707_05320.
* D-Ribulose 1-phosphate <=> Glycerone phosphate + Glycolaldehyde (R12696, EC 4.1.2.-). Catalysed by ribulose 1-phosphate aldolase: DV707_15115.
* Glycolaldehyde <=> Glycolate. Glycolaldehyde + NAD+ + H2O <=> Glycolate + NADH + H+ (R01333, EC 1.2.1.21). Catalysed by lactaldehyde dehydrogenase / glycolaldehyde dehydrogenase: DV707_17055.
* Glycolate <=> Glyoxylate. Glycolate + NAD+ <=> Glyoxylate + NADH + H+ (R00717, EC 1.1.1.26). Catalysed by glyoxylate reductase: DV707_10470, DV707_16695.
* L-Glutamate => L-Glutamine. ATP + L-Glutamate + Ammonia <=> ADP + Orthophosphate + L-Glutamine (R00253, EC 6.3.1.2). Catalysed by glutamine synthetase: glnA (DV707_01800).
* L-Glutamine + 2-Oxoglutarate => L-Glutamate. 2 L-Glutamate + 2 Oxidized ferredoxin <=> L-Glutamine + 2-Oxoglutarate + 2 Reduced ferredoxin + 2 H+ (R00021, EC 1.4.7.1). Catalysed by glutamate synthase (ferredoxin): DV707_13265.
* D-Glycerate <=> 2-Hydroxy-3-oxopropanoate. D-Glycerate + NAD+ <=> 2-Hydroxy-3-oxopropanoate + NADH + H+ (R01745, EC 1.1.1.60). Catalysed by 2-hydroxy-3-oxopropionate reductase: DV707_16770.
* D-Glycerate <=> 2-Hydroxy-3-oxopropanoate. D-Glycerate + NADP+ <=> 2-Hydroxy-3-oxopropanoate + NADPH + H+ (R01747, EC 1.1.1.60). Catalysed by 2-hydroxy-3-oxopropionate reductase: DV707_16770.
* D-Glycerate => 2-Phospho-D-glycerate. D-Glycerate + ATP <=> 2-Phospho-D-glycerate + ADP (R08572, EC 2.7.1.165). Catalysed by glycerate 2-kinase: DV707_10475.
* Acetate => Acetyl-CoA. ATP + Acetate + CoA <=> AMP + Diphosphate + Acetyl-CoA (R00235, EC 6.2.1.1). Catalysed by acetyl-CoA synthetase: acs (DV707_07185), DV707_09340, DV707_16810, DV707_16945.

[Other genes on the map]
* eda (DV707_08830): bifunctional 4-hydroxy-2-oxoglutarate aldolase/2-dehydro-3-deoxy-phosphogluconate aldolase [K28887; EC 4.1.2.55, 4.1.2.14]
* eda (DV707_14910): bifunctional 4-hydroxy-2-oxoglutarate aldolase/2-dehydro-3-deoxy-phosphogluconate aldolase [K28887; EC 4.1.2.55, 4.1.2.14]

[Modules complete in this genome]
* Glycine cleavage system (M00621)
* Pentose bisphosphate pathway (nucleoside degradation), archaea, nucleoside/NMP => 3-PGA/glycerone phosphate (M00968)
